Glycine and Serine Metabolism in Magnetospirillum gryphiswaldense MSR 1 v2
Subsystem of EMBL GEMs Magnetospirillum gryphiswaldense MSR 1 v2, a genome-scale metabolic model of Magnetospirillum gryphiswaldense MSR 1 v2. It holds 9 reactions and 9 genes.
The model file names no subsystems; reactions are grouped by the subsystem or pathway that their identifiers have in BiGG, VMH, KEGG or MetaCyc, so a group may be only a fragment of its pathway.

- NADP+ + D-Serine <=> 2-Aminomalonate semialdehyde + H+ + NADPH in the cytosol. D-serine dehydrogenase, encoded by WP_041634120.1.
- NADP+ + L-Serine <=> 2-Aminomalonate semialdehyde + H+ + NADPH in the cytosol. L-serine dehydrogenase (EC 1.1.1.276), encoded by WP_024080112.1 or WP_041634120.1.
- ATP + (R)-Glycerate => D-Glycerate 2-phosphate + ADP + H+ in the cytosol. Glycerate kinase (EC 2.7.1.31), encoded by WP_024078969.1.
- 3-Phospho-D-glycerate + NAD+ => 3-Phosphohydroxypyruvate + H+ + NADH in the cytosol. Phosphoglycerate dehydrogenase (EC 1.1.1.95), encoded by WP_024079928.1 or WP_024081584.1.
- 3-Phosphohydroxypyruvate + L-Glutamate => 2-Oxoglutarate + O-Phospho-L-serine in the cytosol. Phosphoserine transaminase (EC 2.6.1.52), encoded by WP_024079929.1.
- H2O + O-Phospho-L-serine => Phosphate + L-Serine in the cytosol. Phosphoserine phosphatase (L-serine) (EC 3.1.3.3), encoded by WP_024078702.1.
- L-Serine + 5,6,7,8-Tetrahydrofolate <=> Glycine + H2O + 5,10-Methylenetetrahydrofolate in the cytosol. Glycine hydroxymethyltransferase, reversible (EC 2.1.2.1), encoded by WP_024079417.1.
- Acetyl-CoA + Glycine <=> L-2-Amino-3-oxobutanoate + CoA in the cytosol. Glycine C-acetyltransferase (EC 2.3.1.37), no gene assigned.
- L-Serine => Ammonium + Pyruvate in the cytosol. L-serine deaminase (EC 4.3.1.19), encoded by WP_024079348.1.

Genes: WP_041634120.1, WP_024079417.1, WP_024078969.1, WP_024080112.1, WP_024079928.1, WP_024081584.1, WP_024079929.1, WP_024078702.1, WP_024079348.1